Organism: Botrytis porri. Proteins placed by automatic annotation (unreviewed entries).

Member: tRNA 4-demethylwyosine synthase (AdoMet-dependent) (EC 4.1.3.44). Genes: BPOR_0019g00180 (A0A4Z1L4R4)
  N(1)-methylguanosine(37) in tRNA(Phe) + pyruvate + S-adenosyl-L-methionine = 4-demethylwyosine(37) in tRNA(Phe) + 5'-deoxyadenosine + L-methionine + CO2 + H2O [RHEA:36347]
Member: tRNA(Phe) (4-demethylwyosine(37)-C(7)) aminocarboxypropyltransferase (EC 2.5.1.114). Genes: BPOR_0164g00110 (A0A4Z1KVC6)
  4-demethylwyosine(37) in tRNA(Phe) + S-adenosyl-L-methionine = 4-demethyl-7-[(3S)-3-amino-3-carboxypropyl]wyosine(37) in tRNA(Phe) + S-methyl-5'-thioadenosine + H(+) [RHEA:36355]
Member: tRNA(Phe) {7-[3-amino-3-(methoxycarbonyl)propyl]wyosine(37)-N}-methoxycarbonyltransferase (EC 2.3.1.231); tRNA(Phe) [7-(3-amino-3-carboxypropyl)wyosine(37)-O]-methyltransferase (EC 2.1.1.290). Genes: BPOR_0151g00080 (A0A4Z1KVP5)
  7-[(3S)-(3-amino-3-methoxycarbonyl)propyl]wyosine(37) in tRNA(Phe) + S-adenosyl-L-methionine + CO2 = wybutosine(37) in tRNA(Phe) + S-adenosyl-L-homocysteine + 2 H(+) [RHEA:37119]
  7-[(3S)-3-amino-3-carboxypropyl]wyosine(37) in tRNA(Phe) + S-adenosyl-L-methionine = 7-[(3S)-(3-amino-3-methoxycarbonyl)propyl]wyosine(37) in tRNA(Phe) + S-adenosyl-L-homocysteine [RHEA:36903]

Pathway: wybutosine-tRNA(Phe) biosynthesis (trna modification) in Botrytis porri.
